# Arachidonic acid metabolism - Xenia sp. Carnegie-2017 (soft corals)
KEGG pathway xen00590
Organism: Xenia sp. Carnegie-2017 (soft corals) (Eukaryotes > Animals > other Eumetazoa > Cnidarians)
Genes are placed on KEGG's reference pathway by orthology. The organism may not use every step.
Only part of this genome's gene assignments is listed here.
Class: Metabolism > Lipid metabolism

Reactions:
* Phosphatidylcholine <=> Arachidonate. Phosphatidylcholine + H2O <=> 1-Acyl-sn-glycero-3-phosphocholine + Arachidonate (R01317, EC 3.1.1.4). Catalysed by secretory phospholipase A2: 124445959, 124448068, 124451395; cytosolic phospholipase A2: 124434599.
* Prostaglandin F2alpha => 15-Keto-prostaglandin F2alpha. Prostaglandin F2alpha + NAD+ <=> 15-Keto-prostaglandin F2alpha + NADH + H+ (R02683, EC 1.1.1.141). Catalysed by 15-hydroxyprostaglandin dehydrogenase (NAD): 124435074.
* Prostaglandin H2 <=> Prostaglandin E2 (R02265, EC 5.3.99.3). Catalysed by cytosolic prostaglandin-E synthase: 124440370.
* Prostaglandin E2 => (5Z,13E)-11alpha-Hydroxy-9,15-dioxoprost-5,13-dienoate. Prostaglandin E2 + NAD+ <=> (5Z,13E)-11alpha-Hydroxy-9,15-dioxoprost-5,13-dienoate + NADH + H+ (R02580, EC 1.1.1.141). Catalysed by 15-hydroxyprostaglandin dehydrogenase (NAD): 124435074.
* (5Z,13E)-11alpha-Hydroxy-9,15-dioxoprost-5,13-dienoate => (5Z)-11alpha-Hydroxy-9,15-dioxoprostanoate. (5Z)-11alpha-Hydroxy-9,15-dioxoprostanoate + NAD+ <=> (5Z,13E)-11alpha-Hydroxy-9,15-dioxoprost-5,13-dienoate + NADH + H+ (R04556, EC 1.3.1.48). Catalysed by prostaglandin reductase 1: 124446817; prostaglandin reductase 2: 124441304.
* (5Z,13E)-11alpha-Hydroxy-9,15-dioxoprost-5,13-dienoate => (5Z)-11alpha-Hydroxy-9,15-dioxoprostanoate. (5Z)-11alpha-Hydroxy-9,15-dioxoprostanoate + NADP+ <=> (5Z,13E)-11alpha-Hydroxy-9,15-dioxoprost-5,13-dienoate + NADPH + H+ (R04557, EC 1.3.1.48). Catalysed by prostaglandin reductase 1: 124446817; prostaglandin reductase 2: 124441304.
* Prostaglandin H2 <=> Prostaglandin D2 (R02266, EC 5.3.99.2). Catalysed by prostaglandin-H2 D-isomerase / glutathione transferase: 124441659, 124458047.
* 15(S)-HPETE => (15S)-15-Hydroxy-5,8,11-cis-13-trans-eicosatetraenoate. 2 Glutathione + 15(S)-HPETE <=> Glutathione disulfide + (15S)-15-Hydroxy-5,8,11-cis-13-trans-eicosatetraenoate + H2O (R07035, EC 1.11.1.12). Catalysed by phospholipid-hydroperoxide glutathione peroxidase: 124447112.
* 15(S)-HPETE <=> 15H-11,12-EETA (R07042, EC 1.14.14.1). Catalysed by cytochrome P450 family 2 subfamily J: 124445682.
* 15H-11,12-EETA => 11,12,15-THETA. 15H-11,12-EETA + H2O <=> 11,12,15-THETA (R07044, EC 1.14.14.1). Catalysed by cytochrome P450 family 2 subfamily J: 124445682.
* 15(S)-HPETE <=> 11H-14,15-EETA (R07043, EC 1.14.14.1). Catalysed by cytochrome P450 family 2 subfamily J: 124445682.
* 11H-14,15-EETA => 11,14,15-THETA. 11H-14,15-EETA + H2O <=> 11,14,15-THETA (R07045, EC 1.14.14.1). Catalysed by cytochrome P450 family 2 subfamily J: 124445682.
* Arachidonate => 5(S)-HPETE. Arachidonate + Oxygen <=> 5(S)-HPETE (R01595, EC 1.13.11.34). Catalysed by arachidonate 5-lipoxygenase: 124433523, 124444381, 124444382, 124450812, 124454266.
* 5(S)-HPETE => Leukotriene A4. 5(S)-HPETE <=> Leukotriene A4 + H2O (R03058, EC 1.13.11.34). Catalysed by arachidonate 5-lipoxygenase: 124433523, 124444381, 124444382, 124450812, 124454266.
* Leukotriene B4 => 12-Keto-leukotriene B4. Leukotriene B4 + NAD+ <=> 12-Keto-leukotriene B4 + H+ + NADH (R03863, EC 1.3.1.48). Catalysed by prostaglandin reductase 1: 124446817; prostaglandin reductase 2: 124441304.
* Leukotriene B4 => 12-Keto-leukotriene B4. Leukotriene B4 + NADP+ <=> 12-Keto-leukotriene B4 + H+ + NADPH (R03864, EC 1.3.1.48). Catalysed by prostaglandin reductase 1: 124446817; prostaglandin reductase 2: 124441304.
* Leukotriene C4 => Leukotriene D4. Leukotriene C4 + H2O <=> Leukotriene D4 + L-Glutamate (R09875, EC 3.4.19.14). Catalysed by gamma-glutamyltranspeptidase / glutathione hydrolase / leukotriene-C4 hydrolase: 124433931, 124433932, 124433933, 124433934, 124450737.
* 5(S)-HPETE => 5(S)-HETE. 2 Glutathione + 5(S)-HPETE <=> Glutathione disulfide + 5(S)-HETE + H2O (R07034, EC 1.11.1.12). Catalysed by phospholipid-hydroperoxide glutathione peroxidase: 124447112.
* Arachidonate => 12(S)-HPETE. Arachidonate + Oxygen <=> 12(S)-HPETE (R01596, EC 1.13.11.31). Catalysed by arachidonate 12-lipoxygenase: 124443531.
* 12(S)-HPETE => 12(S)-HETE. 2 Glutathione + 12(S)-HPETE <=> Glutathione disulfide + 12(S)-HETE + H2O (R13043, EC 1.11.1.12). Catalysed by phospholipid-hydroperoxide glutathione peroxidase: 124447112.
* Arachidonate => 19(S)-HETE. Arachidonate + [Reduced NADPH---hemoprotein reductase] + Oxygen <=> 19(S)-HETE + [Oxidized NADPH---hemoprotein reductase] + H2O (R07046, EC 1.14.14.1). Catalysed by cytochrome P450 family 2 subfamily J: 124445682.
* Arachidonate => 14,15-EET. Arachidonate + Oxygen + NADPH + H+ <=> 14,15-EET + NADP+ + H2O (R07048, EC 1.14.14.1). Catalysed by cytochrome P450 family 2 subfamily J: 124445682.
* Arachidonate => 11,12-EET. Arachidonate + Oxygen + NADPH + H+ <=> 11,12-EET + NADP+ + H2O (R07050, EC 1.14.14.1). Catalysed by cytochrome P450 family 2 subfamily J: 124445682.
* Arachidonate => 8,9-EET. Arachidonate + Oxygen + NADPH + H+ <=> 8,9-EET + NADP+ + H2O (R07051, EC 1.14.14.1). Catalysed by cytochrome P450 family 2 subfamily J: 124445682.
* Arachidonate => 5,6-EET. Arachidonate + Oxygen + NADPH + H+ <=> 5,6-EET + NADP+ + H2O (R07052, EC 1.14.14.1). Catalysed by cytochrome P450 family 2 subfamily J: 124445682.
